EMBL GEMs Endozoicomonas elysicola DSM 22380: Glycerophospholipid metabolism (part 1 of 2)
Organism: Endozoicomonas elysicola DSM 22380
177 reactions and 21 genes.
The model file names no subsystems; reactions are grouped by the subsystem or pathway that their identifiers have in BiGG, VMH, KEGG or MetaCyc, so a group may be only a fragment of its pathway.

- Dodecanoyl-ACP (n-C12:0ACP) + H+ + Phosphate → Acyl carrier protein + Dodecanoly-phosphate (n-C12:0) in the cytosol. Acyl-(acyl carrier protein):phosphate acyltransferase (C12:0), encoded by WP_020582918.1 and WP_081622140.1.
- Dodecanoly-phosphate (n-C12:0) + H2O → Dodecanoate (n-C12:0) + 2 H+ + Phosphate in the cytosol. Acylphosphatase (C12:0), encoded by WP_020584779.1.
- H+ + Myristoyl-ACP (n-C14:0ACP) + Phosphate → Acyl carrier protein + Tetradecanoyl-phosphate (n-C14:0) in the cytosol. Acyl-(acyl carrier protein):phosphate acyltransferase (C14:0), encoded by WP_020582918.1 and WP_081622140.1.
- H2O + Tetradecanoyl-phosphate (n-C14:0) → 2 H+ + Phosphate + Tetradecanoate (n-C14:0) in the cytosol. Acylphosphatase (C14:0), encoded by WP_020584779.1.
- H+ + Phosphate + Cis-tetradec-7-enoyl-[acyl-carrier protein] (n-C14:1) → Acyl carrier protein + Tetradecanoyl-phosphate (n-C14:1) in the cytosol. Acyl-(acyl carrier protein):phosphate acyltransferase (C14:1), encoded by WP_020582918.1 and WP_081622140.1.
- H2O + Tetradecanoyl-phosphate (n-C14:1) → 2 H+ + Phosphate + Tetradecenoate (n-C14:1) in the cytosol. Acylphosphatase (C14:1), encoded by WP_020584779.1.
- 2-Acyl-sn-glycero-3-phosphoethanolamine (n-C14:1) + ATP + Tetradecenoate (n-C14:1) → AMP + Phosphatidylethanolamine (ditetradec-7-enoyl, n-C14:1) + Diphosphate in the cytosol. 2-acyl-glycerophospho-ethanolamine acyltransferase (n-C14:1), no gene assigned.
- H+ + Palmitoyl-ACP (n-C16:0ACP) + Phosphate → Acyl carrier protein + Hexadecanoyl-phosphate (n-C16:0) in the cytosol. Acyl-(acyl carrier protein):phosphate acyltransferase (C16:0), encoded by WP_020582918.1 and WP_081622140.1.
- H2O + Hexadecanoyl-phosphate (n-C16:0) → 2 H+ + Hexadecanoate (n-C16:0) + Phosphate in the cytosol. Acylphosphatase (C16:0), encoded by WP_020584779.1.
- H+ + Cis-hexadec-9-enoyl-[acyl-carrier protein] (n-C16:1) + Phosphate → Acyl carrier protein + Hexadecanoyl-phosphate (n-C16:1) in the cytosol. Acyl-(acyl carrier protein):phosphate acyltransferase (C16:1), encoded by WP_020582918.1 and WP_081622140.1.
- H2O + Hexadecanoyl-phosphate (n-C16:1) → 2 H+ + Hexadecenoate (n-C16:1) + Phosphate in the cytosol. Acylphosphatase (C16:1), encoded by WP_020584779.1.
- H+ + Octadecanoyl-ACP (n-C18:0ACP) + Phosphate → Acyl carrier protein + Octadecanoyl-phosphate (n-C18:0) in the cytosol. Acyl-(acyl carrier protein):phosphate acyltransferase (C18:0), encoded by WP_020582918.1 and WP_081622140.1.
- H2O + Octadecanoyl-phosphate (n-C18:0) → 2 H+ + Octadecanoate (n-C18:0) + Phosphate in the cytosol. Acylphosphatase (C18:0), encoded by WP_020584779.1.
- H+ + Cis-octadec-11-enoyl-[acyl-carrier protein] (n-C18:1) + Phosphate → Acyl carrier protein + Octadecanoyl-phosphate (n-C18:1) in the cytosol. Acyl-(acyl carrier protein):phosphate acyltransferase (C18:1), encoded by WP_020582918.1 and WP_081622140.1.
- H2O + Octadecanoyl-phosphate (n-C18:1) → 2 H+ + Octadecenoate (n-C18:1) + Phosphate in the cytosol. Acylphosphatase (C18:1), encoded by WP_020584779.1.
- Sn-Glycero-3-phosphocholine + H2O → Choline + Glycerol 3-phosphate + H+ in the cytosol. Glycerophosphodiester phosphodiesterase (Glycerophosphocholine) (EC 3.1.4.46), encoded by WP_020583209.1.
- Dodecanoyl-ACP (n-C12:0ACP) + Glycerol 3-phosphate → 1-dodecanoyl-sn-glycerol 3-phosphate + Acyl carrier protein in the cytosol. Glycerol-3-phosphate acyltransferase (C12:0) (EC 2.3.1.15), encoded by WP_051087792.1.
- 1-dodecanoyl-sn-glycerol 3-phosphate + Dodecanoyl-ACP (n-C12:0ACP) → Acyl carrier protein + 1,2-didodecanoyl-sn-glycerol 3-phosphate in the cytosol. 1-tetradecanoyl-sn-glycerol 3-phosphate O-acyltransferase (n-C12:0) (EC 2.3.1.51), encoded by WP_020582224.1 or WP_020583252.1.
- CTP + H+ + 1,2-didodecanoyl-sn-glycerol 3-phosphate → CDP-1,2-didodecanoylglycerol + Diphosphate in the cytosol. CDP-diacylglycerol synthetase (n-C12:0) (EC 2.7.7.41), encoded by WP_020584351.1.
- CDP-1,2-didodecanoylglycerol + Glycerol 3-phosphate → CMP + H+ + Phosphatidylglycerophosphate (didodecanoyl, n-C12:0) in the cytosol. Phosphatidylglycerol synthase (n-C12:0) (EC 2.7.8.5), encoded by WP_026258390.1 or WP_081622230.1.
- H2O + Phosphatidylglycerophosphate (didodecanoyl, n-C12:0) → Phosphatidylglycerol (didodecanoyl, n-C12:0) + Phosphate in the cytosol. Phosphatidylglycerol phosphate phosphatase (n-C14:0) (EC 3.1.3.27), encoded by WP_020581090.1.
- CDP-1,2-didodecanoylglycerol + L-Serine → CMP + H+ + Phosphatidylserine (didodecanoyl, n-C12:0) in the cytosol. Phosphatidylserine syntase (n-C12:0) (EC 2.7.8.8), encoded by WP_020582604.1.
- H+ + Phosphatidylserine (didodecanoyl, n-C12:0) → CO2 + Phosphatidylethanolamine (didodecanoyl, n-C12:0) in the cytosol. Phosphatidylserine decarboxylase (n-C12:0) (EC 4.1.1.65), encoded by WP_020582773.1 or WP_020584580.1.
- Glycerol 3-phosphate + Myristoyl-ACP (n-C14:0ACP) → 1-tetradecanoyl-sn-glycerol 3-phosphate + Acyl carrier protein in the cytosol. Glycerol-3-phosphate acyltransferase (C14:0) (EC 2.3.1.15), no gene assigned.
- 1-tetradecanoyl-sn-glycerol 3-phosphate + Myristoyl-ACP (n-C14:0ACP) → Acyl carrier protein + 1,2-ditetradecanoyl-sn-glycerol 3-phosphate in the cytosol. 1-tetradecanoyl-sn-glycerol 3-phosphate O-acyltransferase (n-C14:0) (EC 2.3.1.51), encoded by WP_020582224.1 or WP_020583252.1.
- CTP + H+ + 1,2-ditetradecanoyl-sn-glycerol 3-phosphate → CDP-1,2-ditetradecanoylglycerol + Diphosphate in the cytosol. CDP-diacylglycerol synthetase (n-C14:0) (EC 2.7.7.41), no gene assigned.
- CDP-1,2-ditetradecanoylglycerol + Glycerol 3-phosphate → CMP + H+ + Phosphatidylglycerophosphate (ditetradecanoyl, n-C14:0) in the cytosol. Phosphatidylglycerol synthase (n-C14:0), encoded by WP_026258390.1 or WP_081622230.1.
- H2O + Phosphatidylglycerophosphate (ditetradecanoyl, n-C14:0) → Phosphatidylglycerol (ditetradecanoyl, n-C14:0) + Phosphate in the cytosol. Phosphatidylglycerol phosphate phosphatase (n-C14:0), encoded by WP_020581090.1.
- CDP-1,2-ditetradecanoylglycerol + L-Serine → CMP + H+ + Phosphatidylserine (ditetradecanoyl, n-C14:0) in the cytosol. Phosphatidylserine syntase (n-C14:0), no gene assigned.
- H+ + Phosphatidylserine (ditetradecanoyl, n-C14:0) → CO2 + Phosphatidylethanolamine (ditetradecanoyl, n-C14:0) in the cytosol. Phosphatidylserine decarboxylase (n-C14:0), encoded by WP_020582773.1.
- Glycerol 3-phosphate + Cis-tetradec-7-enoyl-[acyl-carrier protein] (n-C14:1) → 1-tetradec-7-enoyl-sn-glycerol 3-phosphate + Acyl carrier protein in the cytosol. Glycerol-3-phosphate acyltransferase (C14:1) (EC 2.3.1.15), no gene assigned.
- 1-tetradec-7-enoyl-sn-glycerol 3-phosphate + Cis-tetradec-7-enoyl-[acyl-carrier protein] (n-C14:1) → Acyl carrier protein + 1,2-ditetradec-7-enoyl-sn-glycerol 3-phosphate in the cytosol. 1-tetradec-7-enoyl-sn-glycerol 3-phosphate O-acyltransferase (n-C14:1) (EC 2.3.1.51), encoded by WP_020582224.1 or WP_020583252.1.
- CTP + H+ + 1,2-ditetradec-7-enoyl-sn-glycerol 3-phosphate → CDP-1,2-ditetradec-7-enoylglycerol + Diphosphate in the cytosol. CDP-diacylglycerol synthetase (n-C14:1) (EC 2.7.7.41), no gene assigned.
- CDP-1,2-ditetradec-7-enoylglycerol + Glycerol 3-phosphate → CMP + H+ + Phosphatidylglycerophosphate (ditetradec-7-enoyl, n-C14:1) in the cytosol. Phosphatidylglycerol synthase (n-C14:1), encoded by WP_026258390.1 or WP_081622230.1.
- H2O + Phosphatidylglycerophosphate (ditetradec-7-enoyl, n-C14:1) → Phosphatidylglycerol (ditetradec-7-enoyl, n-C14:1) + Phosphate in the cytosol. Phosphatidylglycerol phosphate phosphatase (n-C14:1), encoded by WP_020581090.1.
- CDP-1,2-ditetradec-7-enoylglycerol + L-Serine → CMP + H+ + Phosphatidylserine (ditetradec-7-enoyl, n-C14:1) in the cytosol. Phosphatidylserine syntase (n-C14:1), no gene assigned.
- H+ + Phosphatidylserine (ditetradec-7-enoyl, n-C14:1) → CO2 + Phosphatidylethanolamine (ditetradec-7-enoyl, n-C14:1) in the cytosol. Phosphatidylserine decarboxylase (n-C14:1), encoded by WP_020582773.1.
- Glycerol 3-phosphate + Palmitoyl-ACP (n-C16:0ACP) → 1-hexadecanoyl-sn-glycerol 3-phosphate + Acyl carrier protein in the cytosol. Glycerol-3-phosphate acyltransferase (C16:0) (EC 2.3.1.15), encoded by WP_051087792.1.
- 1-hexadecanoyl-sn-glycerol 3-phosphate + Palmitoyl-ACP (n-C16:0ACP) → Acyl carrier protein + 1,2-dihexadecanoyl-sn-glycerol 3-phosphate in the cytosol. 1-hexadecanoyl-sn-glycerol 3-phosphate O-acyltransferase (n-C16:0) (EC 2.3.1.51), encoded by WP_020582224.1 or WP_020583252.1.
- CTP + H+ + 1,2-dihexadecanoyl-sn-glycerol 3-phosphate → CDP-1,2-dihexadecanoylglycerol + Diphosphate in the cytosol. CDP-diacylglycerol synthetase (n-C16:0) (EC 2.7.7.41), encoded by WP_020584351.1.
- CDP-1,2-dihexadecanoylglycerol + Glycerol 3-phosphate → CMP + H+ + Phosphatidylglycerophosphate (dihexadecanoyl, n-C16:0) in the cytosol. Phosphatidylglycerol synthase (n-C16:0) (EC 2.7.8.5), encoded by WP_026258390.1 or WP_081622230.1.
- H2O + Phosphatidylglycerophosphate (dihexadecanoyl, n-C16:0) → Phosphatidylglycerol (dihexadecanoyl, n-C16:0) + Phosphate in the cytosol. Phosphatidylglycerol phosphate phosphatase (n-C16:0) (EC 3.1.3.27), encoded by WP_020581090.1.
- CDP-1,2-dihexadecanoylglycerol + L-Serine → CMP + H+ + Phosphatidylserine (dihexadecanoyl, n-C16:0) in the cytosol. Phosphatidylserine syntase (n-C16:0) (EC 2.7.8.8), encoded by WP_020582604.1.
- H+ + Phosphatidylserine (dihexadecanoyl, n-C16:0) → CO2 + Phosphatidylethanolamine (dihexadecanoyl, n-C16:0) in the cytosol. Phosphatidylserine decarboxylase (n-C16:0) (EC 4.1.1.65), encoded by WP_020582773.1 or WP_020584580.1.
- Glycerol 3-phosphate + Cis-hexadec-9-enoyl-[acyl-carrier protein] (n-C16:1) → 1-hexadec-9-enoyl-sn-glycerol 3-phosphate + Acyl carrier protein in the cytosol. Glycerol-3-phosphate acyltransferase (C16:1) (EC 2.3.1.15), encoded by WP_051087792.1.
- 1-hexadec-9-enoyl-sn-glycerol 3-phosphate + Cis-hexadec-9-enoyl-[acyl-carrier protein] (n-C16:1) → Acyl carrier protein + 1,2-dihexadec-9-enoyl-sn-glycerol 3-phosphate in the cytosol. 1-hexadec-7-enoyl-sn-glycerol 3-phosphate O-acyltransferase (n-C16:1) (EC 2.3.1.51), encoded by WP_020582224.1 or WP_020583252.1.
- CTP + H+ + 1,2-dihexadec-9-enoyl-sn-glycerol 3-phosphate → CDP-1,2-dihexadec-9-enoylglycerol + Diphosphate in the cytosol. CDP-diacylglycerol synthetase (n-C16:1) (EC 2.7.7.41), encoded by WP_020584351.1.
- CDP-1,2-dihexadec-9-enoylglycerol + Glycerol 3-phosphate → CMP + H+ + Phosphatidylglycerophosphate (dihexadec-9-enoyl, n-C16:1) in the cytosol. Phosphatidylglycerol synthase (n-C16:1) (EC 2.7.8.5), encoded by WP_026258390.1 or WP_081622230.1.
- H2O + Phosphatidylglycerophosphate (dihexadec-9-enoyl, n-C16:1) → Phosphatidylglycerol (dihexadec-9-enoyl, n-C16:1) + Phosphate in the cytosol. Phosphatidylglycerol phosphate phosphatase (n-C16:1) (EC 3.1.3.27), encoded by WP_020581090.1.
- CDP-1,2-dihexadec-9-enoylglycerol + L-Serine → CMP + H+ + Phosphatidylserine (dihexadec-9-enoyl, n-C16:1) in the cytosol. Phosphatidylserine syntase (n-C16:1) (EC 2.7.8.8), encoded by WP_020582604.1.
- H+ + Phosphatidylserine (dihexadec-9-enoyl, n-C16:1) → CO2 + Phosphatidylethanolamine (dihexadec-9enoyl, n-C16:1) in the cytosol. Phosphatidylserine decarboxylase (n-C16:1) (EC 4.1.1.65), encoded by WP_020582773.1 or WP_020584580.1.
- Glycerol 3-phosphate + Octadecanoyl-ACP (n-C18:0ACP) → 1-octadecanoyl-sn-glycerol 3-phosphate + Acyl carrier protein in the cytosol. Glycerol-3-phosphate acyltransferase (C18:0) (EC 2.3.1.15), encoded by WP_051087792.1.
- 1-octadecanoyl-sn-glycerol 3-phosphate + Octadecanoyl-ACP (n-C18:0ACP) → Acyl carrier protein + 1,2-dioctadecanoyl-sn-glycerol 3-phosphate in the cytosol. 1-octadecanoyl-sn-glycerol 3-phosphate O-acyltransferase (n-C18:0) (EC 2.3.1.51), encoded by WP_020582224.1 or WP_020583252.1.
- CTP + H+ + 1,2-dioctadecanoyl-sn-glycerol 3-phosphate → CDP-1,2-dioctadecanoylglycerol + Diphosphate in the cytosol. CDP-diacylglycerol synthetase (n-C18:0) (EC 2.7.7.41), encoded by WP_020584351.1.
- CDP-1,2-dioctadecanoylglycerol + Glycerol 3-phosphate → CMP + H+ + Phosphatidylglycerophosphate (dioctadecanoyl, n-C18:0) in the cytosol. Phosphatidylglycerol synthase (n-C18:0) (EC 2.7.8.5), encoded by WP_026258390.1 or WP_081622230.1.
- H2O + Phosphatidylglycerophosphate (dioctadecanoyl, n-C18:0) → Phosphatidylglycerol (dioctadecanoyl, n-C18:0) + Phosphate in the cytosol. Phosphatidylglycerol phosphate phosphatase (n-C18:0) (EC 3.1.3.27), encoded by WP_020581090.1.
- CDP-1,2-dioctadecanoylglycerol + L-Serine → CMP + H+ + Phosphatidylserine (dioctadecanoyl, n-C18:0) in the cytosol. Phosphatidylserine syntase (n-C18:0) (EC 2.7.8.8), encoded by WP_020582604.1.
- H+ + Phosphatidylserine (dioctadecanoyl, n-C18:0) → CO2 + Phosphatidylethanolamine (dioctadecanoyl, n-C18:0) in the cytosol. Phosphatidylserine decarboxylase (n-C18:0) (EC 4.1.1.65), encoded by WP_020582773.1 or WP_020584580.1.
- Glycerol 3-phosphate + Cis-octadec-11-enoyl-[acyl-carrier protein] (n-C18:1) → 1-octadec-11-enoyl-sn-glycerol 3-phosphate + Acyl carrier protein in the cytosol. Glycerol-3-phosphate acyltransferase (C18:1) (EC 2.3.1.15), encoded by WP_051087792.1.
- 1-octadec-11-enoyl-sn-glycerol 3-phosphate + Cis-octadec-11-enoyl-[acyl-carrier protein] (n-C18:1) → Acyl carrier protein + 1,2-dioctadec-11-enoyl-sn-glycerol 3-phosphate in the cytosol. 1-octadec-7-enoyl-sn-glycerol 3-phosphate O-acyltransferase (n-C18:1) (EC 2.3.1.51), encoded by WP_020582224.1 or WP_020583252.1.
- CTP + H+ + 1,2-dioctadec-11-enoyl-sn-glycerol 3-phosphate → CDP-1,2-dioctadec-11-enoylglycerol + Diphosphate in the cytosol. CDP-diacylglycerol synthetase (n-C18:1) (EC 2.7.7.41), encoded by WP_020584351.1.
- CDP-1,2-dioctadec-11-enoylglycerol + Glycerol 3-phosphate → CMP + H+ + Phosphatidylglycerophosphate (dioctadec-11-enoyl, n-C18:1) in the cytosol. Phosphatidylglycerol synthase (n-C18:1) (EC 2.7.8.5), encoded by WP_026258390.1 or WP_081622230.1.
- H2O + Phosphatidylglycerophosphate (dioctadec-11-enoyl, n-C18:1) → Phosphatidylglycerol (dioctadec-11-enoyl, n-C18:1) + Phosphate in the cytosol. Phosphatidylglycerol phosphate phosphatase (n-C18:1) (EC 3.1.3.27), encoded by WP_020581090.1.
- CDP-1,2-dioctadec-11-enoylglycerol + L-Serine → CMP + H+ + Phosphatidylserine (dioctadec-11-enoyl, n-C18:1) in the cytosol. Phosphatidylserine syntase (n-C18:1) (EC 2.7.8.8), encoded by WP_020582604.1.
- H+ + Phosphatidylserine (dioctadec-11-enoyl, n-C18:1) → CO2 + Phosphatidylethanolamine (dioctadec-11-enoyl, n-C18:1) in the cytosol. Phosphatidylserine decarboxylase (n-C18:1) (EC 4.1.1.65), encoded by WP_020582773.1 or WP_020584580.1.
- Glycerol 3-phosphate + Nicotinamide adenine dinucleotide ⇌ Dihydroxyacetone phosphate + H+ + Nicotinamide adenine dinucleotide - reduced in the cytosol. Glycerol-3-phosphate dehydrogenase (NAD) (EC 1.1.1.94), encoded by WP_020585040.1.
- Glycerol 3-phosphate + Menaquinone 7 → Dihydroxyacetone phosphate + Menaquinol 7 in the cytosol. Glycerol 3 phosphate dehydrogenase  menaquinone 7, encoded by WP_020585040.1.
- Glycerophosphoserine + H2O → Glycerol 3-phosphate + H+ + L-Serine in the cytosol. Glycerophosphodiester phosphodiesterase (Glycerophosphoserine) (EC 3.1.4.46), encoded by WP_020583209.1.
- Sn-Glycero-3-phospho-1-inositol + H2O → Glycerol 3-phosphate + H+ + Myo-Inositol in the cytosol. Glycerophosphodiester phosphodiesterase (Glycerophosphoinositol) (EC 3.1.4.44), encoded by WP_020583209.1.
- 2-dodecanoyl-sn-glycerol 3-phosphate + H2O → Dodecanoate (n-C12:0) + Glycerol 3-phosphate + 2 H+ in the cytosol. Lysophospholipase L2 (2-acylglycerophosphotidate, n-C12:0) (EC 3.1.1.5), encoded by WP_020582826.1.
- 2-tetradecanoyl-sn-glycerol 3-phosphate + H2O → Glycerol 3-phosphate + 2 H+ + Tetradecanoate (n-C14:0) in the cytosol. Lysophospholipase L2 (2-acylglycerophosphotidate, n-C14:0) (EC 3.1.1.5), encoded by WP_020582826.1.
- 2-tetradec-7-enoyl-sn-glycerol 3-phosphate + H2O → Glycerol 3-phosphate + 2 H+ + Tetradecenoate (n-C14:1) in the cytosol. Lysophospholipase L2 (2-acylglycerophosphotidate, n-C14:1) (EC 3.1.1.5), encoded by WP_020582826.1.
- 2-hexadecanoyl-sn-glycerol 3-phosphate + H2O → Glycerol 3-phosphate + 2 H+ + Hexadecanoate (n-C16:0) in the cytosol. Lysophospholipase L2 (2-acylglycerophosphotidate, n-C16:0) (EC 3.1.1.5), encoded by WP_020582826.1.
- 2-hexadec-9-enoyl-sn-glycerol 3-phosphate + H2O → Glycerol 3-phosphate + 2 H+ + Hexadecenoate (n-C16:1) in the cytosol. Lysophospholipase L2 (2-acylglycerophosphotidate, n-C16:1), encoded by WP_020582826.1.
- 2-octadecanoyl-sn-glycerol 3-phosphate + H2O → Glycerol 3-phosphate + 2 H+ + Octadecanoate (n-C18:0) in the cytosol. Lysophospholipase L2 (2-acylglycerophosphotidate, n-C18:0) (EC 3.1.1.5), encoded by WP_020582826.1.
- 2-octadec-11-enoyl-sn-glycerol 3-phosphate + H2O → Glycerol 3-phosphate + 2 H+ + Octadecenoate (n-C18:1) in the cytosol. Lysophospholipase L2 (2-acylglycerophosphotidate, n-C18:1), encoded by WP_020582826.1.
- 2-Acyl-sn-glycero-3-phosphoethanolamine (n-C12:0) + H2O → Dodecanoate (n-C12:0) + Sn-Glycero-3-phosphoethanolamine + H+ in the cytosol. Lysophospholipase L2 (2-acylglycerophosphoethanolamine, n-C12:0), encoded by WP_020582826.1.
- Sn-Glycero-3-phosphoethanolamine + H2O → Ethanolamine + Glycerol 3-phosphate + H+ in the cytosol. Glycerophosphodiester phosphodiesterase (Glycerophosphoethanolamine) (EC 3.1.4.46), encoded by WP_020583209.1.
- 2-Acyl-sn-glycero-3-phosphoethanolamine (n-C14:0) + H2O → Sn-Glycero-3-phosphoethanolamine + H+ + Tetradecanoate (n-C14:0) in the cytosol. Lysophospholipase L2 (2-acylglycerophosphoethanolamine, n-C14:0), encoded by WP_020582826.1.
- 2-Acyl-sn-glycero-3-phosphoethanolamine (n-C14:1) + H2O → Sn-Glycero-3-phosphoethanolamine + H+ + Tetradecenoate (n-C14:1) in the cytosol. Lysophospholipase L2 (2-acylglycerophosphoethanolamine, n-C14:1), encoded by WP_020582826.1.
- 2-Acyl-sn-glycero-3-phosphoethanolamine (n-C16:0) + H2O → Sn-Glycero-3-phosphoethanolamine + H+ + Hexadecanoate (n-C16:0) in the cytosol. Lysophospholipase L2 (2-acylglycerophosphoethanolamine, n-C16:0) (EC 3.1.1.5), encoded by WP_020581351.1 or WP_020582826.1.
- 2-Acyl-sn-glycero-3-phosphoethanolamine (n-C16:1) + H2O → Sn-Glycero-3-phosphoethanolamine + H+ + Hexadecenoate (n-C16:1) in the cytosol. Lysophospholipase L2 (2-acylglycerophosphoethanolamine, n-C16:1), encoded by WP_020582826.1.
- 2-Acyl-sn-glycero-3-phosphoethanolamine (n-C18:0) + H2O → Sn-Glycero-3-phosphoethanolamine + H+ + Octadecanoate (n-C18:0) in the cytosol. Lysophospholipase L2 (2-acylglycerophosphoethanolamine, n-C18:0) (EC 3.1.1.5), encoded by WP_020581351.1 or WP_020582826.1.
- 2-Acyl-sn-glycero-3-phosphoethanolamine (n-C18:1) + H2O → Sn-Glycero-3-phosphoethanolamine + H+ + Octadecenoate (n-C18:1) in the cytosol. Lysophospholipase L2 (2-acylglycerophosphoethanolamine, n-C18:1), encoded by WP_020582826.1.
- 2-Acyl-sn-glycero-3-phosphoglycerol (n-C12:0) + H2O → Dodecanoate (n-C12:0) + Glycerophosphoglycerol + H+ in the cytosol. Lysophospholipase L2 (2-acylglycerophosphoglycerol, n-C12:0), encoded by WP_020582826.1.
- Glycerophosphoglycerol + H2O → Glycerol + Glycerol 3-phosphate + H+ in the cytosol. Glycerophosphodiester phosphodiesterase (Glycerophosphoglycerol) (EC 3.1.4.46), encoded by WP_020583209.1.
- 2-Acyl-sn-glycero-3-phosphoglycerol (n-C14:0) + H2O → Glycerophosphoglycerol + H+ + Tetradecanoate (n-C14:0) in the cytosol. Lysophospholipase L2 (2-acylglycerophosphoglycerol, n-C14:0), encoded by WP_020582826.1.
- 2-Acyl-sn-glycero-3-phosphoglycerol (n-C14:1) + H2O → Glycerophosphoglycerol + H+ + Tetradecenoate (n-C14:1) in the cytosol. Lysophospholipase L2 (2-acylglycerophosphoglycerol, n-C14:1), encoded by WP_020582826.1.
- 2-Acyl-sn-glycero-3-phosphoglycerol (n-C16:0) + H2O → Glycerophosphoglycerol + H+ + Hexadecanoate (n-C16:0) in the cytosol. Lysophospholipase L2 (2-acylglycerophosphoglycerol, n-C16:0), encoded by WP_020582826.1.
- 2-Acyl-sn-glycero-3-phosphoglycerol (n-C16:1) + H2O → Glycerophosphoglycerol + H+ + Hexadecenoate (n-C16:1) in the cytosol. Lysophospholipase L2 (2-acylglycerophosphoglycerol, n-C16:1), encoded by WP_020582826.1.
- 2-Acyl-sn-glycero-3-phosphoglycerol (n-C18:0) + H2O → Glycerophosphoglycerol + H+ + Octadecanoate (n-C18:0) in the cytosol. Lysophospholipase L2 (2-acylglycerophosphoglycerol, n-C18:0), encoded by WP_020582826.1.
- 2-Acyl-sn-glycero-3-phosphoglycerol (n-C18:1) + H2O → Glycerophosphoglycerol + H+ + Octadecenoate (n-C18:1) in the cytosol. Lysophospholipase L2 (2-acylglycerophosphoglycerol, n-C18:1), encoded by WP_020582826.1.